One subsystem of AGORA2 Bacteroides caccae ERR2221107, a genome-scale metabolic model of Bacteroides caccae ERR2221107, version 2.01: 5 reactions and 4 genes.

reaction | equation | compartment | EC | gene rule | PMID
Myo-inositol-1-phosphate isomerase | 1D-myo-inositol 1-phosphate(2-) ⇌ D-Glucose 6-phosphate | cytosol | 5.5.1.4 | ERR2221107.contigs.RAST.CDS.196 | -
Myo-Inositol 1-Phosphatase | H2O + 1D-myo-inositol 1-phosphate(2-) → myo-inositol + phosphate | cytosol | 3.1.3.25 | ERR2221107.contigs.RAST.CDS.296 | -
inositol 2 dehydrogenase | myo-inositol + NAD+ → 2-Inosose + H+ + NADH | cytosol | 1.1.1.18 | ERR2221107.contigs.RAST.CDS.1973 or ERR2221107.contigs.RAST.CDS.1972 | -
Myo-Inositol 3-Phosphatase | H2O + 1D-myo-inositol 3-phosphate(2-) → myo-inositol + phosphate | cytosol | 3.1.3.25 | ERR2221107.contigs.RAST.CDS.296 | -
Myo-Inositol 4-Phosphatase | H2O + 1D-myo-inositol 4-phosphate(2-) → myo-inositol + phosphate | cytosol | 3.1.3.25 | ERR2221107.contigs.RAST.CDS.296 | -

Genes: ERR2221107.contigs.RAST.CDS.1973, ERR2221107.contigs.RAST.CDS.1972, ERR2221107.contigs.RAST.CDS.196, ERR2221107.contigs.RAST.CDS.296

Subsystem: Inositol phosphate metabolism